Amino acids and related molecules in Thermonema rossianum DSM 10300
Subsystem of EMBL GEMs Thermonema rossianum DSM 10300, a genome-scale metabolic model of Thermonema rossianum DSM 10300. It holds 12 reactions and 7 genes.
The model file names no subsystems; reactions are grouped by the subsystem or pathway that their identifiers have in BiGG, VMH, KEGG or MetaCyc, so a group may be only a fragment of its pathway.

reaction | equation | compartment | EC | gene rule | PMID
Arginase | L-Arginine + H2O -> Urea + L Ornithine | cytosol | 3.5.3.1 | WP_038028263.1 | -
Ornithine transacetylase | N2-Acetyl-L-ornithine + L-Glutamate <-> N-Acetyl-L-glutamate + L Ornithine | cytosol | 2.3.1.35 | - | -
Dihydroxy acid dehydratase  2 3 dihydroxy 3 methylpentanoate | (R)-2,3-Dihydroxy-3-methylpentanoate -> H2O + R 2 Oxo 3 methylpentanoate | cytosol | - | - | -
Isoleucine dehydrogenase | H2O + L-Isoleucine + NAD+ <-> H+ + NADH + Ammonium + R 2 Oxo 3 methylpentanoate | cytosol | 1.4.1.20, 1.4.1.9 | WP_038031757.1 | -
Imidazole glycerol 3 phosphate synthase | L-Glutamine + 5-[(5-phospho-1-deoxyribulos-1-ylamino)methylideneamino]-1-(5-phosphoribosyl)imidazole-4-carboxamide -> 5-Amino-1-(5-Phospho-D-ribosyl)imidazole-4-carboxamide + D-erythro-1-(Imidazol-4-yl)glycerol 3-phosphate + L-Glutamate + 2 H+ | cytosol | 2.4.2.-, 4.1.3.-, 4.3.2. | WP_038028306.1 | -
Imidazolonepropionase | H2O + 4-Imidazolone-5-propanoate -> N-Formimidoyl-L-glutamate | cytosol | 3.5.2, 3.5.2.7 | WP_038030327.1 | -
Methylmalonate semialdehyde dehydrogenase  acylating | CoA + NAD+ + S Methylmalonate semialdehyde -> CO2 + NADH + Propanoyl-CoA | cytosol | - | - | -
Phosphoribosyl AMP cyclohydrolase | H+ + H2O + 1-(5-Phosphoribosyl)-AMP -> 1-(5-Phosphoribosyl)-5-[(5-phosphoribosylamino)methylideneamino]imidazole-4-carboxamide | cytosol | 3.5.4.19 | WP_038028554.1 | -
O succinylhomoserine lyase  methanethiol | O-Succinyl-L-homoserine + Methanethiol -> H+ + L-Methionine + Succinate | cytosol | 4.2.99.9 | - | -
L methionine S oxide reductase  H2O2 | Hydrogen peroxide + L-Methionine -> H2O + L Methionine S oxide | cytosol | - | WP_084147238.1 | -
L methionine S oxide reductase  trdrd | Reduced thioredoxin + L Methionine S oxide -> H2O + L-Methionine + Oxidized thioredoxin | cytosol | 1.8.4.13, 1.8.4.14 | WP_084147238.1 | -
Tryptophanase  L cysteine | L-Cysteine + H2O -> H+ + Hydrogen sulfide + Ammonium + Pyruvate | cytosol | 4.4.1.1, 4.4.1.28, 4.4.1.8 | WP_038031239.1 | -

Genes: WP_038028263.1, WP_038028306.1, WP_038031757.1, WP_038030327.1, WP_084147238.1, WP_038028554.1, WP_038031239.1